# RNA biosynthesis > transcriptional regulation > Homeobox  transcription factor superfamily > transcription factor (HOX)

Organism: Durio zibethinus
Source: MapMan bin assignment (PLAZA 5.0)

Genes assigned to this bin (2):
- Duzib168G1750
- Duzib150G0464

Identifier: 15.5.3.7
Parent bin: RNA biosynthesis > transcriptional regulation > Homeobox  transcription factor superfamily
